# Protein biosynthesis > ribosome biogenesis > small ribosomal subunit (SSU) > SSU proteome > component RPS3a

Organism: Quercus lobata
Source: MapMan bin assignment (PLAZA 5.0)

Genes assigned to this bin (2):
- LOC115982544 (Ribosomal protein S3Ae)
- LOC115995327 (40S ribosomal protein S3a)

Identifier: 17.1.3.1.4
Parent bin: Protein biosynthesis > ribosome biogenesis > small ribosomal subunit (SSU) > SSU proteome
